# Cobalamin transport and metabolism - Nocardioides euryhalodurans
KEGG pathway noy04980
Organism: Nocardioides euryhalodurans (Prokaryotes > Bacteria > Actinomycetota > Nocardioides)
Derived from the reference map by orthology, which does not show that the pathway is active here.
Class: Organismal Systems > Digestive system

[Interactions and regulation (reference wiring, genes placed by orthology)]
* EXE57_05115 [MMAB] activates Cob(II)alamin by binding.
* Cobamide coenzyme activates scpA/EXE57_07140 [MUT].
* Cobamide coenzyme binds meaB.
* meaB binds scpA/EXE57_07140 [MUT].

[Genes]
* EXE57_05115: cob(I)yrinic acid a,c-diamide adenosyltransferase [K00798; EC 2.5.1.17]
* meaB (EXE57_04960): methylmalonyl Co-A mutase-associated GTPase MeaB [K07588; EC 3.6.5.-]
* meaB (EXE57_07130): methylmalonyl Co-A mutase-associated GTPase MeaB [K07588; EC 3.6.5.-]
* scpA (EXE57_07135): methylmalonyl-CoA mutase [K01847; EC 5.4.99.2]
* EXE57_07140: methylmalonyl-CoA mutase [K01847; EC 5.4.99.2]
* metH (EXE57_01810): methionine synthase [K00548; EC 2.1.1.13]
